A KEGG organism pathway
Organism: Trichoplusia ni (cabbage looper) (Eukaryotes > Animals > Insects > Lepidoptera)
Projected from a reference pathway through KEGG orthologs, so not all of it need apply to this organism.

Reactions
- 1-Methylxanthine => 1-Methyluric acid. 1-Methylxanthine + H2O + Oxygen <=> 1-Methyluric acid + Hydrogen peroxide (R07942, EC 1.17.3.2). Catalysed by xanthine dehydrogenase/oxidase: Xdh2 (113497333), ry (113497732), 113503713, 113503720, 113503722, 113503729, 113503763, Aox1 (113503779), 113503796, 113503838, 113503843, 113503874, 113503882, 113503884, 113503919, 113503921, 113503932, 113503934, 113503935, 113503936, 113503938, 113503973, 113506576.
- 1,3,7-Trimethyluric acid => 3,6,8-Trimethylallantoin. 1,3,7-Trimethyluric acid + Oxygen + 2 H2O <=> 3,6,8-Trimethylallantoin + CO2 + Hydrogen peroxide (R07981, EC 1.7.3.3). Catalysed by urate oxidase: Uro (113501006).
- 1,7-Dimethylxanthine => 1,7-Dimethyluric acid. 1,7-Dimethylxanthine + Oxygen + H2O <=> 1,7-Dimethyluric acid + Hydrogen peroxide (R07977, EC 1.17.3.2). Catalysed by xanthine dehydrogenase/oxidase: Xdh2, ry, 113503713, 113503720, 113503722, 113503729, 113503763, Aox1, 113503796, 113503838, 113503843, 113503874, 113503882, 113503884, 113503919, 113503921, 113503932, 113503934, 113503935, 113503936, 113503938, 113503973, 113506576.
- Theobromine => 3,7-Dimethyluric acid. Theobromine + H2O + Oxygen <=> 3,7-Dimethyluric acid + Hydrogen peroxide (R07978, EC 1.17.3.2). Catalysed by xanthine dehydrogenase/oxidase: Xdh2, ry, 113503713, 113503720, 113503722, 113503729, 113503763, Aox1, 113503796, 113503838, 113503843, 113503874, 113503882, 113503884, 113503919, 113503921, 113503932, 113503934, 113503935, 113503936, 113503938, 113503973, 113506576.
- 7-Methylxanthine => 7-Methyluric acid. 7-Methylxanthine + Oxygen + H2O <=> 7-Methyluric acid + Hydrogen peroxide (R07979, EC 1.17.3.2). Catalysed by xanthine dehydrogenase/oxidase: Xdh2, ry, 113503713, 113503720, 113503722, 113503729, 113503763, Aox1, 113503796, 113503838, 113503843, 113503874, 113503882, 113503884, 113503919, 113503921, 113503932, 113503934, 113503935, 113503936, 113503938, 113503973, 113506576.

Compounds on the reference map, across all species
Glyoxylate; Xanthine; Xanthosine; Theophylline; Theobromine; Caffeine; 1,7-Dimethylxanthine; 7-Methylxanthosine; 7-Methylxanthine; 7-Methyluric acid; 1,7-Dimethyluric acid; 3-Methylxanthine; 1-Methylxanthine; 1-Methyluric acid; 3,7-Dimethyluric acid; 1,3,7-Trimethyluric acid; 3,6,8-Trimethylallantoin; N-Methylurea; N,N'-Dimethylurea; 5-Acetylamino-6-formylamino-3-methyluracil; 5-Acetylamino-6-amino-3-methyluracil; 1,3,7-Trimethyl-5-hydroxyisourate

Name of this pathway: Caffeine metabolism - Trichoplusia ni (cabbage looper)
KEGG pathway tnl00232
Class: Metabolism > Biosynthesis of other secondary metabolites

Related pathways
- Purine metabolism; Glyoxylate and dicarboxylate metabolism
